A KEGG organism pathway
Organism: Pseudomonas batumici (Prokaryotes > Bacteria > other Gammaproteobacteria > Pseudomonas)
Projected from a reference pathway through KEGG orthologs, so not all of it need apply to this organism.
Only part of this genome's gene assignments is listed here.

Reaction sequence 1 (genes listed for only part of it)
1. Chorismate <=> 4-Hydroxybenzoate. Reaction R01302.
2. 4-Hydroxybenzoate + all-trans-Polyprenyl diphosphate => 4-Hydroxy-3-polyprenylbenzoate. all-trans-Polyprenyl diphosphate + 4-Hydroxybenzoate <=> 4-Hydroxy-3-polyprenylbenzoate + Diphosphate (R05000, EC 2.5.1.39). Catalysed by 4-hydroxybenzoate polyprenyltransferase: ubiA (NUH87_17695).
3. 4-Hydroxy-3-polyprenylbenzoate => 2-Polyprenylphenol. 2-Polyprenylphenol + CO2 <=> 4-Hydroxy-3-polyprenylbenzoate (R04985, EC 4.1.1.98). Catalysed by 4-hydroxy-3-polyprenylbenzoate decarboxylase: ubiD (NUH87_18470); flavin prenyltransferase: ubiX (NUH87_20965).
4. 2-Polyprenylphenol => 2-Polyprenyl-6-hydroxyphenol. Reaction R08768.
5. 2-Polyprenyl-6-hydroxyphenol => 2-Polyprenyl-6-methoxyphenol. 2-Polyprenyl-6-hydroxyphenol + S-Adenosyl-L-methionine <=> 2-Polyprenyl-6-methoxyphenol + S-Adenosyl-L-homocysteine (R08769, EC 2.1.1.222). Catalysed by 2-polyprenyl-6-hydroxyphenyl methylase / 3-demethylubiquinone-9 3-methyltransferase: ubiG (NUH87_09025).
6. 2-Polyprenyl-6-methoxyphenol => 2-Methoxy-6-all-trans-polyprenyl-1,4-benzoquinol. 2-Polyprenyl-6-methoxyphenol + Oxygen <=> 2-Methoxy-6-all-trans-polyprenyl-1,4-benzoquinol + H2O (R12658, EC 1.14.13.-). Catalysed by 2-octaprenyl-6-methoxyphenol hydroxylase: ubiH (NUH87_18555).
7. 2-Methoxy-6-all-trans-polyprenyl-1,4-benzoquinol => 5-Methoxy-2-methyl-3-(all-trans-polyprenyl)benzene-1,4-diol. S-Adenosyl-L-methionine + 2-Methoxy-6-all-trans-polyprenyl-1,4-benzoquinol <=> S-Adenosyl-L-homocysteine + 5-Methoxy-2-methyl-3-(all-trans-polyprenyl)benzene-1,4-diol (R09737, EC 2.1.1.201). Catalysed by demethylmenaquinone methyltransferase / 2-methoxy-6-polyprenyl-1,4-benzoquinol methylase: ubiE (NUH87_15325).
8. 5-Methoxy-2-methyl-3-(all-trans-polyprenyl)benzene-1,4-diol => 3-Demethylubiquinol. Reaction R12067.
9. 3-Demethylubiquinol => Ubiquinol. S-Adenosyl-L-methionine + 3-Demethylubiquinol <=> S-Adenosyl-L-homocysteine + Ubiquinol (R12657, EC 2.1.1.64). Catalysed by 2-polyprenyl-6-hydroxyphenyl methylase / 3-demethylubiquinone-9 3-methyltransferase: ubiG.

Further reactions
- Demethylmenaquinol => Menaquinol. Demethylmenaquinol + S-Adenosyl-L-methionine <=> Menaquinol + S-Adenosyl-L-homocysteine (R09736, EC 2.1.1.163). Catalysed by demethylmenaquinone methyltransferase / 2-methoxy-6-polyprenyl-1,4-benzoquinol methylase: ubiE.
- 4-Hydroxybenzoyl-CoA => 4-Hydroxybenzoate. 4-Hydroxybenzoyl-CoA + H2O <=> 4-Hydroxybenzoate + CoA (R01301, EC 3.1.2.23). Catalysed by 4-hydroxybenzoyl-CoA thioesterase: ybgC (NUH87_10290).
- 2-Polyprenyl-6-methoxyphenol + Oxygen <=> 2-Polyprenyl-6-methoxy-1,4-benzoquinone + H2O (R08773, EC 1.14.13.-). Catalysed by 2-octaprenyl-6-methoxyphenol hydroxylase: ubiH.
- 2-Polyprenyl-6-methoxy-1,4-benzoquinone + S-Adenosyl-L-methionine <=> 2-Polyprenyl-3-methyl-6-methoxy-1,4-benzoquinone + S-Adenosyl-L-homocysteine (R08774). Catalysed by demethylmenaquinone methyltransferase / 2-methoxy-6-polyprenyl-1,4-benzoquinol methylase: ubiE.

This pathway is Ubiquinone and other terpenoid-quinone biosynthesis - Pseudomonas batumici.
KEGG pathway pbam00130
Class: Metabolism > Metabolism of cofactors and vitamins

Modules complete in this genome
- Ubiquinone biosynthesis, prokaryotes, chorismate (+ polyprenyl-PP) => ubiquinol (M00117)
